Vesicle trafficking > ER export trafficking > Coat protein II (COPII) coatomer machinery > coat protein recruiting > Sar1-GTPase-regulating protein (Sec16)
Durio zibethinus, MapMan bin assignment (PLAZA 5.0)

Identifier: 22.1.1.2.3
Parent bin: Vesicle trafficking > ER export trafficking > Coat protein II (COPII) coatomer machinery > coat protein recruiting

Genes assigned to this bin (4):
Duzib068G0990, Duzib084G0052, Duzib138G0400, Duzib205G0847
